Fructose and mannose metabolism in Streptomyces yerevanensis NRRL B 16943
Subsystem of EMBL GEMs Streptomyces yerevanensis NRRL B 16943, a genome-scale metabolic model of Streptomyces yerevanensis NRRL B 16943. It holds 4 reactions and 8 genes.
The model file names no subsystems; reactions are grouped by the subsystem or pathway that their identifiers have in BiGG, VMH, KEGG or MetaCyc, so a group may be only a fragment of its pathway.

reaction | equation | compartment | EC | gene rule | PMID
FBA2: D Fructose 1 phosphate D glyceraldehyde 3 phosphate lyase | D-Fructose 1-phosphate ⇌ Dihydroxyacetone phosphate + D-Glyceraldehyde | cytosol | 4.1.2.13 | WP_033318575.1 or WP_078492339.1 | -
MAN1PT: Mannose 1 phosphate guanylyltransferase | GTP + H+ + D-Mannose 1-phosphate → GDP-D-mannose + Diphosphate | cytosol | 2.7.7.13 | WP_033322306.1 or WP_033326665.1 or WP_033327117.1 | -
RMNt: L-rhamnose transport via proton symport | H+ [extracellular space] + L-Rhamnose [extracellular space] → H+ [cytosol] + L-Rhamnose [cytosol] | several | - | - | -
SBTD_D2: D sorbitol dehydrogenase  D fructose producing | NAD+ + D-Sorbitol → D-Fructose + H+ + NADH | cytosol | 1.1.1.15 | WP_033318806.1 or WP_033320708.1 or WP_033326441.1 | -

Genes: WP_033318575.1, WP_078492339.1, WP_033322306.1, WP_033326665.1, WP_033327117.1, WP_033318806.1, WP_033320708.1, WP_033326441.1